Organism: Chondrus crispus
Source: MapMan bin assignment (Mercator4 X4, Ensembl Plants 39)

Genes assigned to this bin (1):
- CHC_T00002615001 (hypothetical protein)

MapMan bin: Cellular respiration > oxidative phosphorylation > cytochrome c > CCHL cytochrome c maturation system (system III) > Cchl cytochrome c synthetase component
Identifier: 2.4.4.3.1
Parent bin: Cellular respiration > oxidative phosphorylation > cytochrome c > CCHL cytochrome c maturation system (system III)
